Glycine biosynthesis I

Organism: Rosa chinensis
Source: Plant Reactome R-RCH-1119311; GO: glycine biosynthetic process (GO:0006545)

Inferred computationally, by protein orthology, from the curated rice pathway; names of forms and residue numbers follow that pathway's proteins.

Parent pathway: Amino acid biosynthesis

Steps:

Step 1: Glycine hydroxymethyltransferase
L-Ser + THF => 5,10-methylene-THF + Gly + H2O
Takes place in: cytosol
Enzyme or catalyst: Homologues of SHMT [mitochondrial matrix], glycine hydroxymethyltransferase activity (EC 2.1.2.1)
Where:
  L-Ser = L-serine zwitterion
  THF = (6S)-5,6,7,8-tetrahydrofolate(2-)
  5,10-methylene-THF = (6R)-5,10-methylenetetrahydrofolic acid
  Gly = glycine zwitterion
  Homologues of SHMT = any of LOC112176912, LOC112180751
Follows, from another pathway: dihydrofolate reductase (in Tetrahydrofolate biosynthesis I)
Leads on, in another pathway, to: folylpolyglutamate synthetase (in Folate polyglutamylation I); Formate--tetrahydrofolate ligase (in Folate polyglutamylation I); a 5,10-methylene-tetrahydrofolate+L-glutamate+ATP->a 5,10-methylene-tetrahydrofolate+phosphate+ADP (in Folate polyglutamylation I)

Participating genes (2): LOC112176912, LOC112180751